L-histidine biosynthesis in Telluria aromaticivorans

Class: Amino-acid biosynthesis. Proteins placed by automatic annotation (unreviewed entries).

Sub-pathway: L-histidine from 5-phospho-alpha-D-ribose 1-diphosphate
Step 1 of 9: ATP phosphoribosyltransferase (EC 2.4.2.17). Genes: hisG (HGB41_18020, A0A7Y2P2F5)
  1-(5-phospho-beta-D-ribosyl)-ATP + diphosphate = 5-phospho-alpha-D-ribose 1-diphosphate + ATP [RHEA:18473]
Step 2 of 9: phosphoribosyl-ATP diphosphatase (EC 3.6.1.31). Genes: hisE (HGB41_17975, A0A7Y2K1H2)
  1-(5-phospho-beta-D-ribosyl)-ATP + H2O = 1-(5-phospho-beta-D-ribosyl)-5'-AMP + diphosphate + H(+) [RHEA:22828]
Step 3 of 9: phosphoribosyl-AMP cyclohydrolase (EC 3.5.4.19); phosphoribosyl-ATP diphosphatase (EC 3.6.1.31). Genes: hisI (HGB41_17980, A0A7Y2K1K6)
  1-(5-phospho-beta-D-ribosyl)-5'-AMP + H2O = 1-(5-phospho-beta-D-ribosyl)-5-[(5-phospho-beta-D-ribosylamino)methylideneamino]imidazole-4-carboxamide [RHEA:20049]
  1-(5-phospho-beta-D-ribosyl)-ATP + H2O = 1-(5-phospho-beta-D-ribosyl)-5'-AMP + diphosphate + H(+) [RHEA:22828]
Step 4 of 9: 1-(5-phosphoribosyl)-5-[(5-phosphoribosylamino)methylideneamino]imidazole-4-carboxamide isomerase (EC 5.3.1.16). Genes: hisA (HGB41_17990, A0A7Y2K206)
  1-(5-phospho-beta-D-ribosyl)-5-[(5-phospho-beta-D-ribosylamino)methylideneamino]imidazole-4-carboxamide = 5-[(5-phospho-1-deoxy-D-ribulos-1-ylimino)methylamino]-1-(5-phospho-beta-D-ribosyl)imidazole-4-carboxamide [RHEA:15469]
Step 5 of 9: imidazole glycerol-phosphate synthase (EC 4.3.2.10). Genes: hisF (HGB41_17985, A0A7Y2K1C5)
  5-[(5-phospho-1-deoxy-D-ribulos-1-ylimino)methylamino]-1-(5-phospho-beta-D-ribosyl)imidazole-4-carboxamide + L-glutamine = D-erythro-1-(imidazol-4-yl)glycerol 3-phosphate + 5-amino-1-(5-phospho-beta-D-ribosyl)imidazole-4-carboxamide + L-glutamate + H(+) [RHEA:24793]
Step 5 of 9: imidazole glycerol-phosphate synthase (EC 4.3.2.10); glutaminase (EC 3.5.1.2). Genes: hisH (HGB41_17995, A0A7Y2P158)
  5-[(5-phospho-1-deoxy-D-ribulos-1-ylimino)methylamino]-1-(5-phospho-beta-D-ribosyl)imidazole-4-carboxamide + L-glutamine = D-erythro-1-(imidazol-4-yl)glycerol 3-phosphate + 5-amino-1-(5-phospho-beta-D-ribosyl)imidazole-4-carboxamide + L-glutamate + H(+) [RHEA:24793]
  L-glutamine + H2O = L-glutamate + NH4(+) [RHEA:15889]
Step 6 of 9: imidazoleglycerol-phosphate dehydratase (EC 4.2.1.19). Genes: hisB (HGB41_18000, A0A7Y2K2G5)
  D-erythro-1-(imidazol-4-yl)glycerol 3-phosphate = 3-(imidazol-4-yl)-2-oxopropyl phosphate + H2O [RHEA:11040]
Step 7 of 9: histidinol-phosphate transaminase (EC 2.6.1.9). Genes: hisC (HGB41_16165, A0A7Y2K0Q0), hisC (HGB41_18005, A0A7Y2P1T0)
  L-histidinol phosphate + 2-oxoglutarate = 3-(imidazol-4-yl)-2-oxopropyl phosphate + L-glutamate [RHEA:23744]
Step 9 of 9: histidinol dehydrogenase (EC 1.1.1.23). Genes: hisD (HGB41_18015, A0A7Y2P150)
  L-histidinol + 2 NAD(+) + H2O = L-histidine + 2 NADH + 3 H(+) [RHEA:20641]

Not placed at a step:
Other members. Genes: hisZ (HGB41_04545, A0A7Y2JWJ4)
